Glycerophospholipid metabolism in unclassified Muribaculaceae (metagenomic species pangenome msp_0786)
Subsystem of Gut microbiome atlas model msp_0786, a genome-scale metabolic model of unclassified Muribaculaceae (metagenomic species pangenome msp_0786). It holds 11 reactions.
The model file names no subsystems; reactions are grouped by the subsystem or pathway that their identifiers have in BiGG, VMH, KEGG or MetaCyc, so a group may be only a fragment of its pathway.

1. sn-Glycerol-3-phosphate:NAD+ 2-oxidoreductase, EC 1.1.1.8, 1.1.1.94, 1.1.1.261
   NADH + H+ + Glycerone-phosphate -> NAD + Glycerol-3-phosphate  (cytosol)

2. CDPdiacylglycerol:sn-glycerol-3-phosphate 3-phosphatidyltransferase, EC 2.7.8.5
   Glycerol-3-phosphate + CDP-diacylglycerol -> CMP + Phosphatidylglycerophosphate  (cytosol)

3. Phosphatidylglycerophosphate phosphohydrolase, EC 3.1.3.27
   H2O + Phosphatidylglycerophosphate -> Phosphate + H+ + Phosphatidylglycerol  (cytosol)

4. rxn06081, EC 2.7.8.-
   CDP-diacylglycerol + Phosphatidylglycerol -> CMP + Cardiolipin  (cytosol)

5. cardiolipin synthase, EC 2.7.8.-
   2 Phosphatidylglycerol <-> Glycerol + Cardiolipin  (cytosol)

6. CDPglycerol phosphoglycerohydrolase, EC 3.6.1.16
   H2O + CDPglycerol -> CMP + Glycerol-3-phosphate  (cytosol)

7. sn-Glycero-3-phosphocholine glycerophosphohydrolase, EC 3.1.4.2, 3.1.4.46
   H2O + Glycerophosphocholine -> Glycerol-3-phosphate + Choline  (cytosol)

8. sn-Glycero-3-phosphoethanolamine glycerophosphohydrolase, EC 3.1.4.2, 3.1.4.46
   H2O + Glycerophosphoethanolamine -> Glycerol-3-phosphate + Aminoethanol  (cytosol)

9. CTP:phosphatidate cytidyltransferase, EC 2.7.7.41
   CTP + 1,2-diacyl-sn-glycerol 3-phosphate <-> PPi + CDP-diacylglycerol  (cytosol)

10. Phsophatidyl-L-serine carboxy-lyase, EC 4.1.1.65
   H+ + ps_BS -> CO2 + Phosphatidylethanolamine  (cytosol)

11. Phosphatidylethanolamine 1-acylhydrolase, EC 3.1.1.32
   H2O + Phosphatidylethanolamine -> Carboxylic acid + H+ + L-1-Lysophosphatidylethanolamine  (cytosol)